Organism: Emiliania huxleyi CCMP1516. Proteins placed by automatic annotation (unreviewed entries).

Sub-pathway: 5-amino-1-(5-phospho-D-ribosyl)imidazole from N(2)-formyl-N(1)-(5-phospho-D-ribosyl)glycinamide
Step 2 of 2: phosphoribosylformylglycinamidine cyclo-ligase (EC 6.3.3.1). Genes: EMIHUDRAFT_450639 (A0A0D3JKF4)
  2-formamido-N(1)-(5-O-phospho-beta-D-ribosyl)acetamidine + ATP = 5-amino-1-(5-phospho-beta-D-ribosyl)imidazole + ADP + phosphate + H(+) [RHEA:23032]

Sub-pathway: 5-amino-1-(5-phospho-D-ribosyl)imidazole-4-carboxylate from 5-amino-1-(5-phospho-D-ribosyl)imidazole (carboxylase route)
Step 1 of 1: phosphoribosylaminoimidazole carboxylase (EC 4.1.1.21). Genes: EMIHUDRAFT_421581 (A0A0D3JBR0), EMIHUDRAFT_424259 (A0A0D3JTR0)
  5-amino-1-(5-phospho-D-ribosyl)imidazole-4-carboxylate + H(+) = 5-amino-1-(5-phospho-beta-D-ribosyl)imidazole + CO2 [RHEA:10792]

Sub-pathway: N(1)-(5-phospho-D-ribosyl)glycinamide from 5-phospho-alpha-D-ribose 1-diphosphate
Step 1 of 2: amidophosphoribosyltransferase (EC 2.4.2.14). Genes: EMIHUDRAFT_421791 (A0A0D3J1T1), EMIHUDRAFT_420443 (A0A0D3J4M9)
  5-phospho-beta-D-ribosylamine + L-glutamate + diphosphate = 5-phospho-alpha-D-ribose 1-diphosphate + L-glutamine + H2O [RHEA:14905]

Not placed at a step:
Other members. Genes: EMIHUDRAFT_74450 (A0A0D3JIN8), EMIHUDRAFT_424199 (A0A0D3JVK5), EMIHUDRAFT_423817 (A0A0D3K7P0)

Pathway: IMP biosynthesis via de novo pathway (purine metabolism) in Emiliania huxleyi CCMP1516.
